Pathway: Glycerophospholipid metabolism - Epinephelus fuscoguttatus (brown-marbled grouper)
KEGG pathway efo00564
Organism: Epinephelus fuscoguttatus (brown-marbled grouper) (Eukaryotes > Animals > Fishes > other Teleostei)
Genes are placed on KEGG's reference pathway by orthology. The organism may not use every step.
Class: Metabolism > Lipid metabolism

## Phosphatidylcholine (PC) biosynthesis, choline => PC (module M00090, complete in this genome)
(1) Choline => Choline phosphate. ATP + Choline <=> ADP + Choline phosphate (R01021, EC 2.7.1.32). Catalysed by choline/ethanolamine kinase: chkb (125886726), chka (125887553).
(2) Choline phosphate => CDP-choline. CTP + Choline phosphate <=> Diphosphate + CDP-choline (R01890, EC 2.7.7.15). Catalysed by choline-phosphate cytidylyltransferase: pcyt1aa (125902082), pcyt1bb (125898295), pcyt1ba (125881778).
(3) CDP-choline => Phosphatidylcholine. CDP-choline + 1,2-Diacyl-sn-glycerol <=> CMP + Phosphatidylcholine (R01321, EC 2.7.8.2). Catalysed by diacylglycerol cholinephosphotransferase: chpt1 (125882866); choline/ethanolamine phosphotransferase: cept1b (125892361).

## Phosphatidylcholine (PC) biosynthesis, PE => PC (module M00091, complete in this genome)
(1) Phosphatidylethanolamine => Phosphatidyl-N-methylethanolamine. S-Adenosyl-L-methionine + Phosphatidylethanolamine <=> S-Adenosyl-L-homocysteine + Phosphatidyl-N-methylethanolamine (R02056, EC 2.1.1.17). Catalysed by phosphatidylethanolamine/phosphatidyl-N-methylethanolamine N-methyltransferase: pemt (125880773).
(2) Phosphatidyl-N-methylethanolamine => Phosphatidyl-N-dimethylethanolamine. S-Adenosyl-L-methionine + Phosphatidyl-N-methylethanolamine <=> S-Adenosyl-L-homocysteine + Phosphatidyl-N-dimethylethanolamine (R03424, EC 2.1.1.71). Catalysed by phosphatidylethanolamine/phosphatidyl-N-methylethanolamine N-methyltransferase: pemt.
(3) Phosphatidyl-N-dimethylethanolamine => Phosphatidylcholine. S-Adenosyl-L-methionine + Phosphatidyl-N-dimethylethanolamine <=> S-Adenosyl-L-homocysteine + Phosphatidylcholine (R01320, EC 2.1.1.71). Catalysed by phosphatidylethanolamine/phosphatidyl-N-methylethanolamine N-methyltransferase: pemt.

## Phosphatidylethanolamine (PE) biosynthesis, ethanolamine => PE (module M00092, complete in this genome)
(1) Ethanolamine => Ethanolamine phosphate. ATP + Ethanolamine <=> ADP + Ethanolamine phosphate (R01468, EC 2.7.1.82). Catalysed by ethanolamine kinase: etnk1 (125882848), etnk2 (125891002), zgc:113516 (125887334); choline/ethanolamine kinase: chkb, chka.
(2) Ethanolamine phosphate => CDP-ethanolamine. CTP + Ethanolamine phosphate <=> Diphosphate + CDP-ethanolamine (R02038, EC 2.7.7.14). Catalysed by ethanolamine-phosphate cytidylyltransferase: pcyt2 (125886003), 125879959.
(3) CDP-ethanolamine => Phosphatidylethanolamine. CDP-ethanolamine + 1,2-Diacyl-sn-glycerol <=> CMP + Phosphatidylethanolamine (R02057, EC 2.7.8.1). Catalysed by ethanolaminephosphotransferase: selenoi (125897101); choline/ethanolamine phosphotransferase: cept1b.

## Phosphatidylethanolamine (PE) biosynthesis, PA => PS => PE (module M00093, partly present)
(1) Phosphatidate => CDP-diacylglycerol. CTP + Phosphatidate <=> Diphosphate + CDP-diacylglycerol (R01799, EC 2.7.7.41). Catalysed by phosphatidate cytidylyltransferase: cds1 (125890113), cds2 (125890328).
(2) CDP-diacylglycerol => Phosphatidylserine. Reaction R01800. No gene is listed for this step.
(3) Phosphatidylserine => Phosphatidylethanolamine. Phosphatidylserine <=> Phosphatidylethanolamine + CO2 (R02055, EC 4.1.1.65). Catalysed by phosphatidylserine decarboxylase: pisd (125906311).

## Further reactions
* Choline => Acetylcholine. Acetyl-CoA + Choline <=> CoA + Acetylcholine (R01023, EC 2.3.1.6). Catalysed by choline O-acetyltransferase: chata (125903176), 125881098.
* Acetylcholine => Choline. Acetylcholine + H2O <=> Choline + Acetate (R01026, EC 3.1.1.7). Catalysed by acetylcholinesterase: ache (125884071), 125882473.
* Choline phosphate => Choline. Choline phosphate + H2O <=> Choline + Orthophosphate (R06871, EC 3.1.3.75). Catalysed by phosphoethanolamine/phosphocholine phosphatase: phospho1 (125880015), 125880873.
* Phosphatidylcholine => Phosphatidate. Phosphatidylcholine + H2O <=> Phosphatidate + Choline (R01310, EC 3.1.4.4). Catalysed by phospholipase D1/2: pld1b (125882227), pld2 (125898123), pld1a (125901452); phospholipase D3/4: pld3 (125889304), 125900549, pld7 (125894137).
* Phosphatidate => 1,2-Diacyl-sn-glycerol. Phosphatidate + H2O <=> 1,2-Diacyl-sn-glycerol + Orthophosphate (R02239, EC 3.1.3.4). Catalysed by phospholipid phosphatase: plpp3 (125895952), plpp2b (125896279), 125890989, plpp1a (125878549), 125886319, ppap2d (125879784), plpp2a (125901148), 125901596; phosphatidate phosphatase LPIN: 125882044, lpin1a (125901926), lpin2 (125902675), 125896845, 125901067; diacylglycerol diphosphate phosphatase / phosphatidate phosphatase: plpp5 (125890553), plpp4 (125903822).
* 1,2-Diacyl-sn-glycerol => Phosphatidate. ATP + 1,2-Diacyl-sn-glycerol <=> ADP + Phosphatidate (R02240, EC 2.7.1.107). Catalysed by diacylglycerol kinase (ATP): dgkab (125895423), dgki (125883188), si:dkey-172j4.3 (125884381), 125885077, dgkaa (125891803), dgke (125886555), dgkb (125892952), dgkg (125899304), dgkh (125899428), dgkzb (125887110), 125888599, 125894800.
* Phosphatidylcholine => 1-Acyl-sn-glycero-3-phosphocholine. Phosphatidylcholine + H2O <=> 1-Acyl-sn-glycero-3-phosphocholine + Fatty acid (R01315, EC 3.1.1.4). Catalysed by secretory phospholipase A2: 125889965, pla2g1b (125889967), 125890982, pla2g12b (125903431), pla2g12a (125886317), pla2g10 (125879456), 125886500, 125905527, 125905528, pla2g3 (125906063), proca1 (125888369); phospholipase B1, membrane-associated: 125897513, 125897553, plb1 (125900561), si:dkey-177p2.18 (125901056); cytosolic phospholipase A2: pla2g4ab (125895445), 125885353; calcium-independent phospholipase A2: pla2g6 (125885971); HRAS-like suppressor 3: plaat1l (125884798), 125900886, 125894848.
* 1-Acyl-sn-glycero-3-phosphocholine => Phosphatidylcholine. Acyl-CoA + 1-Acyl-sn-glycero-3-phosphocholine <=> CoA + Phosphatidylcholine (R01318, EC 2.3.1.23). Catalysed by lysophosphatidylcholine acyltransferase / lyso-PAF acetyltransferase: lpcat1 (125904569), lpcat2 (125904582), 125893431; lysophospholipid acyltransferase: lpcat4 (125884146); lysophospholipid acyltransferase 5: lpcat3 (125893134).
* Phosphatidylcholine => 2-Acyl-sn-glycero-3-phosphocholine. Phosphatidylcholine + H2O <=> 2-Acyl-sn-glycero-3-phosphocholine + Fatty acid (R01316, EC 3.1.1.32). Catalysed by HRAS-like suppressor 3: plaat1l, 125900886, 125894848.
* Phosphatidylcholine => 1-Acyl-sn-glycero-3-phosphocholine. Phosphatidylcholine + Sterol <=> 1-Acyl-sn-glycero-3-phosphocholine + Steryl ester (R02114, EC 2.3.1.43). Catalysed by lecithin-cholesterol acyltransferase: lcat (125887086).
* 1-Acyl-sn-glycero-3-phosphocholine => sn-Glycero-3-phosphocholine. 1-Acyl-sn-glycero-3-phosphocholine + H2O <=> sn-Glycero-3-phosphocholine + Fatty acid (R02746, EC 3.1.1.5). Catalysed by lysophospholipase I: lypla1 (125881900); lysophospholipase III: pla2g15 (125887087); phospholipase B1, membrane-associated: 125897513, 125897553, plb1, si:dkey-177p2.18; lysophospholipid hydrolase: pnpla7b (125890229), pnpla6 (125885499), pnpla7a (125906225).
* sn-Glycero-3-phosphocholine => sn-Glycerol 3-phosphate + Choline. sn-Glycero-3-phosphocholine + H2O <=> Choline + sn-Glycerol 3-phosphate (R01030, EC 3.1.4.2). Catalysed by glycerophosphocholine phosphodiesterase GPCPD1: gpcpd1 (125897183).
* sn-Glycerol 3-phosphate <=> Glycerone phosphate. sn-Glycerol 3-phosphate + NAD+ <=> Glycerone phosphate + NADH + H+ (R00842, EC 1.1.1.8). Catalysed by glycerol-3-phosphate dehydrogenase (NAD+): 125885001, 125891896, 125893075.
* Glycerone phosphate => Acylglycerone phosphate. Acyl-CoA + Glycerone phosphate <=> CoA + Acylglycerone phosphate (R01013, EC 2.3.1.42). Catalysed by glyceronephosphate O-acyltransferase: gnpat (125896782), gnpat2 (125896847).
* 1-Acyl-sn-glycerol 3-phosphate => Phosphatidate. Phosphatidate + CoA <=> 1-Acyl-sn-glycerol 3-phosphate + Acyl-CoA (R02241, EC 2.3.1.51). Catalysed by lysophosphatidate acyltransferase: agpat2 (125878653); lysocardiolipin and lysophospholipid acyltransferase: lclat1 (125901105); lysophospholipid acyltransferase 1/2: mboat2b (125897461), mboat1 (125893512), mboat2a (125901136); lysophosphatidic acid acyltransferase / lysophosphatidylinositol acyltransferase: agpat4 (125903645), agpat3 (125899650); lysophosphatidiate acyltransferase: agpat5 (125903704).
* sn-Glycerol 3-phosphate <=> Glycerone phosphate. sn-Glycerol 3-phosphate + FAD <=> Glycerone phosphate + FADH2 (R00848, EC 1.1.5.3). Catalysed by glycerol-3-phosphate dehydrogenase: gpd2 (125884975).
* sn-Glycerol 3-phosphate => 1-Acyl-sn-glycerol 3-phosphate. sn-Glycerol 3-phosphate + Acyl-CoA <=> 1-Acyl-sn-glycerol 3-phosphate + CoA (R00851, EC 2.3.1.15). Catalysed by glycerol-3-phosphate O-acyltransferase 1/2: gpat2 (125889980), gpam (125880750); glycerol-3-phosphate O-acyltransferase 3/4: 125890370, agpat9l (125890540), gpat3 (125906242), 125906269.
* CDP-glycerol => sn-Glycerol 3-phosphate. CDP-glycerol + H2O <=> CMP + sn-Glycerol 3-phosphate (R00855, EC 3.6.1.16). Catalysed by manganese-dependent ADP-ribose/CDP-alcohol diphosphatase: adprm (125881206).
* Phosphatidylcholine => Phosphatidylserine. Phosphatidylcholine + L-Serine <=> Phosphatidylserine + Choline (R07377). Catalysed by phosphatidylserine synthase 1: ptdss1b (125904978), ptdss1a (125892724).
* Phosphatidylserine => 2-Acyl-sn-glycero-3-phosphoserine. Phosphatidylserine + H2O <=> 2-Acyl-sn-glycero-3-phosphoserine + Fatty acid (R04034, EC 3.1.1.111, 3.1.1.32). Catalysed by phosphatidylserine sn-1 acylhydrolase: pla1a (125900199); HRAS-like suppressor 3: plaat1l, 125900886, 125894848.
* 2-Acyl-sn-glycero-3-phosphocholine => sn-Glycero-3-phosphocholine. 2-Acyl-sn-glycero-3-phosphocholine + H2O <=> sn-Glycero-3-phosphocholine + Fatty acid (R02747, EC 3.1.1.5). Catalysed by lysophospholipase II: lypla2 (125905127); phospholipase B1, membrane-associated: 125897513, 125897553, plb1, si:dkey-177p2.18; lysophospholipid hydrolase: pnpla7b, pnpla6, pnpla7a.
* Phosphatidylethanolamine => Phosphatidate. Phosphatidylethanolamine + H2O <=> Ethanolamine + Phosphatidate (R02051, EC 3.1.4.4). Catalysed by phospholipase D1/2: pld1b, pld2, pld1a; phospholipase D3/4: pld3, 125900549, pld7.
* Ethanolamine phosphate => Acetaldehyde. Ethanolamine phosphate + H2O <=> Acetaldehyde + Ammonia + Orthophosphate (R00748, EC 4.2.3.2). Catalysed by ethanolamine-phosphate phospho-lyase: etnppl (125883555).
* Ethanolamine phosphate => N-Methylethanolamine phosphate. S-Adenosyl-L-methionine + Ethanolamine phosphate <=> S-Adenosyl-L-homocysteine + N-Methylethanolamine phosphate (R02037, EC 2.1.1.103). Catalysed by phosphoethanolamine N-methyltransferase: pmt (125894551).
* N-Methylethanolamine phosphate => Phosphodimethylethanolamine. S-Adenosyl-L-methionine + N-Methylethanolamine phosphate <=> S-Adenosyl-L-homocysteine + Phosphodimethylethanolamine (R06868, EC 2.1.1.103). Catalysed by phosphoethanolamine N-methyltransferase: pmt.
* Phosphodimethylethanolamine => Choline phosphate. S-Adenosyl-L-methionine + Phosphodimethylethanolamine <=> S-Adenosyl-L-homocysteine + Choline phosphate (R06869, EC 2.1.1.103). Catalysed by phosphoethanolamine N-methyltransferase: pmt.
* Ethanolamine phosphate => Ethanolamine. Ethanolamine phosphate + H2O <=> Ethanolamine + Orthophosphate (R06870, EC 3.1.3.75). Catalysed by phosphoethanolamine/phosphocholine phosphatase: phospho1, 125880873.
* Phosphatidylethanolamine => 1-Acyl-sn-glycero-3-phosphoethanolamine. Phosphatidylethanolamine + H2O <=> 1-Acyl-sn-glycero-3-phosphoethanolamine + Fatty acid (R02053, EC 3.1.1.4). Catalysed by secretory phospholipase A2: 125889965, pla2g1b, 125890982, pla2g12b, pla2g12a, pla2g10, 125886500, 125905527, 125905528, pla2g3, proca1; phospholipase B1, membrane-associated: 125897513, 125897553, plb1, si:dkey-177p2.18; cytosolic phospholipase A2: pla2g4ab, 125885353; calcium-independent phospholipase A2: pla2g6; HRAS-like suppressor 3: plaat1l, 125900886, 125894848.
* 1-Acyl-sn-glycero-3-phosphoethanolamine => sn-Glycero-3-phosphoethanolamine. 1-Acyl-sn-glycero-3-phosphoethanolamine + H2O <=> Fatty acid + sn-Glycero-3-phosphoethanolamine (R03416, EC 3.1.1.5). Catalysed by lysophospholipase I: lypla1; phospholipase B1, membrane-associated: 125897513, 125897553, plb1, si:dkey-177p2.18; lysophospholipid hydrolase: pnpla7b, pnpla6, pnpla7a.
* sn-Glycero-3-phosphoethanolamine => Ethanolamine + sn-Glycerol 3-phosphate. sn-Glycero-3-phosphoethanolamine + H2O <=> Ethanolamine + sn-Glycerol 3-phosphate (R01470, EC 3.1.4.2). Catalysed by glycerophosphocholine phosphodiesterase GPCPD1: gpcpd1.
* 1-Acyl-sn-glycero-3-phosphoethanolamine => Phosphatidylethanolamine. Phosphatidylethanolamine + CoA <=> 1-Acyl-sn-glycero-3-phosphoethanolamine + Acyl-CoA (R04480, EC 2.3.1.23). Catalysed by lysophospholipid acyltransferase: lpcat4; lysophospholipid acyltransferase 5: lpcat3; lysophospholipid acyltransferase 1/2: mboat2b, mboat1, mboat2a.
* Phosphatidylethanolamine => 2-Acyl-sn-glycero-3-phosphoethanolamine. Phosphatidylethanolamine + H2O <=> 2-Acyl-sn-glycero-3-phosphoethanolamine + Fatty acid (R02054, EC 3.1.1.32). Catalysed by HRAS-like suppressor 3: plaat1l, 125900886, 125894848.
* 2-Acyl-sn-glycero-3-phosphoethanolamine => sn-Glycero-3-phosphoethanolamine. 2-Acyl-sn-glycero-3-phosphoethanolamine + H2O <=> Fatty acid + sn-Glycero-3-phosphoethanolamine (R03417, EC 3.1.1.5). Catalysed by lysophospholipase II: lypla2; phospholipase B1, membrane-associated: 125897513, 125897553, plb1, si:dkey-177p2.18; lysophospholipid hydrolase: pnpla7b, pnpla6, pnpla7a.
* Phosphatidylethanolamine => Phosphatidylserine. Phosphatidylethanolamine + L-Serine <=> Phosphatidylserine + Ethanolamine (R07376, EC 2.7.8.29). Catalysed by phosphatidylserine synthase 2: ptdss2 (125887035).
* CDP-diacylglycerol => Phosphatidylglycerophosphate. CDP-diacylglycerol + sn-Glycerol 3-phosphate <=> CMP + Phosphatidylglycerophosphate (R01801, EC 2.7.8.5). Catalysed by CDP-diacylglycerol---glycerol-3-phosphate 3-phosphatidyltransferase: 125881106.
* CDP-diacylglycerol + Phosphatidylglycerol => Cardiolipin. Phosphatidylglycerol + CDP-diacylglycerol <=> Cardiolipin + CMP (R02030, EC 2.7.8.41). Catalysed by cardiolipin synthase (CMP-forming): crls1 (125903541).
* Monolysocardiolipin => Cardiolipin. Acyl-CoA + Monolysocardiolipin <=> CoA + Cardiolipin (R09037, EC 2.3.1.-). Catalysed by monolysocardiolipin acyltransferase: tafazzin (125891226); lysocardiolipin and lysophospholipid acyltransferase: lclat1.
* CDP-diacylglycerol => 1-Phosphatidyl-D-myo-inositol. CDP-diacylglycerol + myo-Inositol <=> CMP + 1-Phosphatidyl-D-myo-inositol (R01802, EC 2.7.8.11). Catalysed by CDP-diacylglycerol--inositol 3-phosphatidyltransferase: cdipt (125879638), 125879639.
* 1-Acylglycerophosphoinositol => 1-Phosphatidyl-D-myo-inositol. Acyl-CoA + 1-Acylglycerophosphoinositol <=> CoA + 1-Phosphatidyl-D-myo-inositol (R09034, EC 2.3.1.-). Catalysed by lysocardiolipin and lysophospholipid acyltransferase: lclat1; lysophospholipid acyltransferase 7: mboat7 (125892590); lysophosphatidic acid acyltransferase / lysophosphatidylinositol acyltransferase: agpat4, agpat3.
* 1-Acyl-sn-glycero-3-phosphoserine => Phosphatidylserine. Acyl-CoA + 1-Acyl-sn-glycero-3-phosphoserine <=> CoA + Phosphatidylserine (R09035, EC 2.3.1.-). Catalysed by lysophospholipid acyltransferase: lpcat4; lysophospholipid acyltransferase 5: lpcat3; lysophospholipid acyltransferase 1/2: mboat2b, mboat1, mboat2a.
* 1-Acyl-sn-glycero-3-phosphoglycerol => Phosphatidylglycerol. Acyl-CoA + 1-Acyl-sn-glycero-3-phosphoglycerol <=> CoA + Phosphatidylglycerol (R09036, EC 2.3.1.-). Catalysed by lysophosphatidylcholine acyltransferase / lyso-PAF acetyltransferase: lpcat1, lpcat2, 125893431; lysophospholipid acyltransferase: lpcat4; lysocardiolipin and lysophospholipid acyltransferase: lclat1; lysophosphatidylglycerol acyltransferase 1: lpgat1 (125896523).

## Compounds on the reference map, across all species
Acyl-CoA; L-Serine; Acetaldehyde; sn-Glycerol 3-phosphate; Glycerone phosphate; Choline; Phosphatidylcholine; Ethanolamine; CDP-diacylglycerol; CDP-choline; Phosphatidylglycerol; Ethanolamine phosphate; Phosphatidylethanolamine; Phosphatidate; CDP-glycerol; CDP-ethanolamine; Choline phosphate; sn-Glycerol 1-phosphate; 1,2-Diacyl-sn-glycerol; sn-Glycero-3-phosphocholine; 1-Acyl-sn-glycerol 3-phosphate; 1-Phosphatidyl-D-myo-inositol; N-Methylethanolamine phosphate; sn-Glycero-3-phosphoethanolamine; Phosphatidyl-N-methylethanolamine; Acetylcholine; Phosphatidylserine; Acylglycerone phosphate; 1-Acylglycerophosphoinositol; L-Serine-phosphoethanolamine; Phosphatidylglycerophosphate; 2-Acyl-sn-glycerol 3-phosphate; 1-Acyl-sn-glycero-3-phosphocholine; 2-Acyl-sn-glycero-3-phosphocholine; Phosphatidyl-N-dimethylethanolamine; 1-Acyl-sn-glycero-3-phosphoethanolamine; 3-(O-Geranylgeranyl)-sn-glycerol 1-phosphate; 2,3-Bis-(O-geranylgeranyl)-sn-glycerol 1-phosphate; 2-Acyl-sn-glycero-3-phosphoethanolamine; 2-Acyl-sn-glycero-3-phosphoserine; Aminoacyl-phosphatidylglycerol; Cardiolipin; Triethanolamine; Diethanolamine; Phosphodimethylethanolamine; CDP-2,3-bis-(O-geranylgeranyl)-sn-glycerol; 1-Acyl-sn-glycero-3-phosphoserine; 1-Acyl-sn-glycero-3-phosphoglycerol; Monolysocardiolipin; Diacylglycerylhomoserine; Diacylglyceryl-N,N,N-trimethylhomoserine; 2,3-Bis-(O-geranylgeranyl)-sn-glycero-1-phospho-L-serine; 2,3-Bis-(O-phytanyl)-sn-glycerol 1-phosphate; Heptaprenylglyceryl phosphate; Heptaprenylglycerol; Diacetylheptaprenylglycerol

## Modules complete in this genome
* Phosphatidylcholine (PC) biosynthesis, choline => PC (M00090)
* Phosphatidylcholine (PC) biosynthesis, PE => PC (M00091)
* Phosphatidylethanolamine (PE) biosynthesis, ethanolamine => PE (M00092)

## Related pathways
* Glycolysis / Gluconeogenesis; Glycine, serine and threonine metabolism; Glycerolipid metabolism; Inositol phosphate metabolism; Glycosylphosphatidylinositol (GPI)-anchor biosynthesis; Ether lipid metabolism; Pyruvate metabolism
